Pathway: Phosphonate and phosphinate metabolism - Penaeus japonicus (kuruma prawn)
KEGG pathway pja00440
Organism: Penaeus japonicus (kuruma prawn) (Eukaryotes > Animals > other Arthropods > Crustaceans)
Derived from the reference map by orthology, which does not show that the pathway is active here.
Class: Metabolism > Metabolism of other amino acids

Reactions:
  2-Aminoethylphosphonate => CMP-2-aminoethylphosphonate. CTP + 2-Aminoethylphosphonate <=> Diphosphate + CMP-2-aminoethylphosphonate (R04247, EC 2.7.7.14). Catalysed by ethanolamine-phosphate cytidylyltransferase: Pect (122253521).
  N-Trimethyl-2-aminoethylphosphonate => CMP-N-trimethyl-2-aminoethylphosphonate. CTP + N-Trimethyl-2-aminoethylphosphonate <=> Diphosphate + CMP-N-trimethyl-2-aminoethylphosphonate (R02590, EC 2.7.7.15). Catalysed by choline-phosphate cytidylyltransferase: 122246080.
